Tocopherol biosynthesis in Eragrostis curvula

Class: Cofactor biosynthesis. Proteins placed by automatic annotation (unreviewed entries).

Other members. Genes: EJB05_41723 (A0A5J9TAC8), EJB05_41801 (A0A5J9TAX4), EJB05_11618 (A0A5J9VPY0)
